Organism: Nocardia terpenica. Proteins placed by automatic annotation (unreviewed entries).

Sub-pathway: (S)-allantoin from urate
Step 1 of 3: factor independent urate hydroxylase (EC 1.7.3.3). Genes: AWN90_05735 (A0A164J5W3), AWN90_20070 (A0A164PJL4)
  urate + O2 + H2O = 5-hydroxyisourate + H2O2 [RHEA:21368]

Pathway: urate degradation (purine metabolism) in Nocardia terpenica.
